Organism: Zostera marina
Source: MapMan bin assignment (PLAZA 5.0)

Plastidial SUF system (13):
Zosma02g06880, Zosma01g08430, Zosma05g24090, Zosma01g29170, Zosma05g08310, Zosma02g18310, Zosma05g05750, Zosma04g23840, Zosma06g19790, Zosma02g07300, Zosma01g28580, Zosma02g05460, Zosma05g26840

Mitochondrial ISC system (17):
Zosma04g18790, Zosma01g18600, Zosma03g17710, Zosma01g18920, Zosma05g23360, Zosma07g01000, Zosma02g20320, Zosma02g02200, Zosma05g33210, Zosma04g19310, Zosma01g32080, Zosma03g26320, Zosma05g29170, Zosma01g01310, Zosma01g19990, Zosma02g03260, Zosma02g02070

Cytosolic CIA system (11):
Zosma04g23480, Zosma04g24200, Zosma05g34110, Zosma01g12170, Zosma06g28690, Zosma03g15430, Zosma01g12180, Zosma05g09640, Zosma01g22990, Zosma02g02550, Zosma01g36600

Plastid-to-cytosol transfer (2):
Zosma01g00160, Zosma01g13910

MapMan bin: Coenzyme metabolism > iron-sulfur cluster assembly machinery
Identifier: 7.11
Parent bin: Coenzyme metabolism
Child terms with annotated genes: Coenzyme metabolism > iron-sulfur cluster assembly machinery > plastidial SUF system (13); Coenzyme metabolism > iron-sulfur cluster assembly machinery > mitochondrial ISC system (17); Coenzyme metabolism > iron-sulfur cluster assembly machinery > cytosolic CIA system (11); Coenzyme metabolism > iron-sulfur cluster assembly machinery > plastid-to-cytosol iron-sulfur cluster transfer (2)
